Pathway: Chloroalkane and chloroalkene degradation - Limosilactobacillus gastricus
KEGG pathway lgas00625
Organism: Limosilactobacillus gastricus (Prokaryotes > Bacteria > Bacilli > Limosilactobacillus)
Genes are placed on KEGG's reference pathway by orthology. The organism may not use every step.
Class: Metabolism > Xenobiotics biodegradation and metabolism

Reactions:
* trans-3-Chloro-2-propene-1-ol => trans-3-Chloroallyl aldehyde. trans-3-Chloro-2-propene-1-ol + NAD+ <=> trans-3-Chloroallyl aldehyde + NADH + H+ (R05233, EC 1.1.1.1). Catalysed by alcohol dehydrogenase, propanol-preferring: adhP (LG045_01970), LG045_03875.
* cis-3-Chloro-2-propene-1-ol => cis-3-Chloroallyl aldehyde. cis-3-Chloro-2-propene-1-ol + NAD+ <=> cis-3-Chloroallyl aldehyde + NADH + H+ (R05234, EC 1.1.1.1). Catalysed by alcohol dehydrogenase, propanol-preferring: adhP, LG045_03875.
